7,8-dihydroneopterin triphosphate biosynthesis in Paraglaciecola arctica BSs20135

Class: Cofactor biosynthesis. Proteins placed by automatic annotation (unreviewed entries).

Sub-pathway: 7,8-dihydroneopterin triphosphate from GTP
Step 1 of 1: GTP cyclohydrolase I (EC 3.5.4.16). Genes: folE (GARC_3659, K6YV67)
  GTP + H2O = 7,8-dihydroneopterin 3'-triphosphate + formate + H(+) [RHEA:17473]
